Pathway: Butanoate metabolism - Saccharothrix sp. 6-C
KEGG pathway sacx00650
Organism: Saccharothrix sp. 6-C (Prokaryotes > Bacteria > Actinomycetota > Saccharothrix)
Projected from a reference pathway through KEGG orthologs, so not all of it need apply to this organism.
Only part of this genome's gene assignments is listed here.
Class: Metabolism > Carbohydrate metabolism

[GABA (gamma-Aminobutyrate) shunt (module M00027, partly present)]
1. L-Glutamate => 4-Aminobutanoate. L-Glutamate <=> 4-Aminobutanoate + CO2 (R00261, EC 4.1.1.15). Catalysed by glutamate decarboxylase: IOD16_19180.
2. 4-Aminobutanoate <=> Succinate semialdehyde. 4-Aminobutanoate + 2-Oxoglutarate <=> Succinate semialdehyde + L-Glutamate (R01648, EC 2.6.1.19). Catalysed by 4-aminobutyrate aminotransferase / (S)-3-amino-2-methylpropionate transaminase / 5-aminovalerate transaminase: gabT (IOD16_24680).
3. Succinate semialdehyde => Succinate. Reaction R00713 or R00714.

[Further reactions]
* Acetyl-CoA <=> Acetoacetyl-CoA. 2 Acetyl-CoA <=> CoA + Acetoacetyl-CoA (R00238, EC 2.3.1.9). Catalysed by acetyl-CoA C-acetyltransferase: IOD16_27965.
* Propan-2-ol <=> Acetone. Propan-2-ol + NAD+ <=> Acetone + NADH + H+ (R10703, EC 1.1.1.-). Catalysed by alcohol dehydrogenase: IOD16_23635.
* Succinate <=> Fumarate. Quinone + Succinate <=> Hydroquinone + Fumarate (R02164, EC 1.3.5.1). Catalysed by succinate dehydrogenase flavoprotein subunit: IOD16_30060.
* Pyruvate => Acetyl-CoA. Acetyl-CoA + Formate <=> CoA + Pyruvate (R00212, EC 2.3.1.54). Catalysed by formate C-acetyltransferase: pflB (IOD16_18390), pflB (IOD16_23640).
* Pyruvate => (S)-2-Acetolactate. (S)-2-Acetolactate + CO2 <=> 2 Pyruvate (R00226, EC 2.2.1.6). Catalysed by acetolactate synthase I/III small subunit: ilvN (IOD16_29925).
* Pyruvate => Acetyl-CoA. 2 Reduced ferredoxin + Acetyl-CoA + CO2 + 2 H+ <=> 2 Oxidized ferredoxin + Pyruvate + CoA (R01196, EC 1.2.7.11). Catalysed by 2-oxoglutarate/2-oxoacid ferredoxin oxidoreductase subunit beta: IOD16_34120.
* Crotonoyl-CoA => Butanoyl-CoA. Butanoyl-CoA + NADP+ <=> Crotonoyl-CoA + NADPH + H+ (R09738, EC 1.3.1.86). Catalysed by crotonyl-CoA reductase: ccrA (IOD16_30460).
